Organism: Cucumis sativus
Source: MapMan bin assignment (MapMan store resource 536)

Component SF3A1 (1):
csav3_2g033800

Component SF3A2 (1):
csav3_3g036230

Component SF3A3 (1):
csav3_3g027880

MapMan bin: RNA processing > pre-RNA splicing > U2-type-intron-specific major spliceosome > U2 small nuclear ribonucleoprotein particle (snRNP) > splicing factor 3A complex
Identifier: 16.1.1.2.3
Parent bin: RNA processing > pre-RNA splicing > U2-type-intron-specific major spliceosome > U2 small nuclear ribonucleoprotein particle (snRNP)
Child terms with annotated genes: RNA processing > pre-RNA splicing > U2-type-intron-specific major spliceosome > U2 small nuclear ribonucleoprotein particle (snRNP) > splicing factor 3A complex > component SF3A1 (1); RNA processing > pre-RNA splicing > U2-type-intron-specific major spliceosome > U2 small nuclear ribonucleoprotein particle (snRNP) > splicing factor 3A complex > component SF3A2 (1); RNA processing > pre-RNA splicing > U2-type-intron-specific major spliceosome > U2 small nuclear ribonucleoprotein particle (snRNP) > splicing factor 3A complex > component SF3A3 (1)
